Organism: Saccharopolyspora elongata. Proteins placed by automatic annotation (unreviewed entries).

Sub-pathway: (R)-pantoate from 3-methyl-2-oxobutanoate
Step 1 of 2: 3-methyl-2-oxobutanoate hydroxymethyltransferase (EC 2.1.2.11). Genes: panB (E1288_22535, A0A4R4YT54), panB (E1288_35595, A0A4V2YJY9)
  (6R)-5,10-methylene-5,6,7,8-tetrahydrofolate + 3-methyl-2-oxobutanoate + H2O = 2-dehydropantoate + (6S)-5,6,7,8-tetrahydrofolate [RHEA:11824]
Step 2 of 2: 2-dehydropantoate 2-reductase (EC 1.1.1.169). Genes: E1288_39385 (A0A4R4Y1Z5)
  (R)-pantoate + NADP(+) = 2-dehydropantoate + NADPH + H(+) [RHEA:16233]

Sub-pathway: beta-alanine from L-aspartate
Step 1 of 1: aspartate 1-decarboxylase (EC 4.1.1.11). Genes: panD (E1288_12590, A0A4R4Z2R8)
  L-aspartate + H(+) = beta-alanine + CO2 [RHEA:19497]

Sub-pathway: (R)-pantothenate from (R)-pantoate and beta-alanine
Step 1 of 1: pantoate--beta-alanine ligase (AMP-forming) (EC 6.3.2.1). Genes: panC (E1288_12585, A0A4R4Z5E9)
  (R)-pantoate + beta-alanine + ATP = (R)-pantothenate + AMP + diphosphate + H(+) [RHEA:10912]

Pathway: (R)-pantothenate biosynthesis (cofactor biosynthesis) in Saccharopolyspora elongata.
